# Methane metabolism - Thioalkalivibrio paradoxus
KEGG pathway tti00680
Organism: Thioalkalivibrio paradoxus (Prokaryotes > Bacteria > other Gammaproteobacteria > Thioalkalivibrio)
Projected from a reference pathway through KEGG orthologs, so not all of it need apply to this organism.
Class: Metabolism > Energy metabolism

Methane is metabolized principally by methanotrophs and methanogens in the global carbon cycle. Methanotrophs consume methane as the only source of carbon, while methanogens produce methane as a metabolic byproduct. Methylotrophs, which are microorganisms that can obtain energy for growth by oxidizing one-carbon compounds, such as methanol and methane, are situated between methanotrophs and methanogens. Methanogens can obtain energy for growth by converting a limited number of substrates to methane under anaerobic conditions. Three types of methanogenic pathways are known: CO2 to methane, methanol to methane, and acetate to methane. Methanogens use 2-mercaptoethanesulfonate (CoM; coenzyme M) as the terminal methyl carrier in methanogenesis and have four enzymes for CoM biosynthesis. Coenzyme B-Coenzyme M heterodisulfide reductase (Hdr), requiring for the final reaction steps of methanogenic pathway, is divided into two types: cytoplasmic HdrABC in most methanogens and membrane-bound HdrED in Methanosarcina species. In methanotrophs and methyltrophs methane is oxidized to form formaldehyde, which is at the diverging point for further oxidation to CO2 for energy source and assimilation for biosynthesis. There are three pathways that convert formaldehyde to C2 or C3 compounds: serine pathway, ribulose monophosphate pathway, and xylulose monophosphate pathway. The first two pathways are found in prokaryotes and the third is found in yeast. As a special case of methylotrophs, various amines can be used as carbon sources in trimethylamine metabolism.

## Formaldehyde assimilation, serine pathway (module M00346, partly present)
(1) Glycine => L-Serine. 5,10-Methylenetetrahydrofolate + Glycine + H2O <=> Tetrahydrofolate + L-Serine (R00945, EC 2.1.2.1). Catalysed by glycine hydroxymethyltransferase: glyA (THITH_05105).
(2) L-Serine => Hydroxypyruvate. L-Serine + Glyoxylate <=> Hydroxypyruvate + Glycine (R00588, EC 2.6.1.45). Catalysed by alanine-glyoxylate transaminase / serine-glyoxylate transaminase / serine-pyruvate transaminase: THITH_05075.
(3) Hydroxypyruvate => D-Glycerate. D-Glycerate + NAD+ <=> Hydroxypyruvate + NADH + H+ (R01388, EC 1.1.1.29). Catalysed by glycerate dehydrogenase: THITH_06615.
(4) D-Glycerate => 2-Phospho-D-glycerate. Reaction R08572. No gene is listed for this step.
(5) 2-Phospho-D-glycerate <=> Phosphoenolpyruvate. 2-Phospho-D-glycerate <=> Phosphoenolpyruvate + H2O (R00658, EC 4.2.1.11). Catalysed by enolase 1/2/3: eno (THITH_07085).
(6) Phosphoenolpyruvate => Oxaloacetate. Orthophosphate + Oxaloacetate <=> H2O + Phosphoenolpyruvate + CO2 (R00345, EC 4.1.1.31). Catalysed by phosphoenolpyruvate carboxylase: THITH_13610.
(7) Oxaloacetate => (S)-Malate. (S)-Malate + NAD+ <=> Oxaloacetate + NADH + H+ (R00342, EC 1.1.1.37). Catalysed by malate dehydrogenase: THITH_16370.
(8) (S)-Malate => L-Malyl-CoA. Reaction R01256. No gene is listed for this step.
(9) L-Malyl-CoA => Glyoxylate. Reaction R00473. No gene is listed for this step.
(10) Glyoxylate => Glycine. Reaction R00588 (THITH_05075), as in step 2 of module M00346.

## Serine biosynthesis, glycerate-3P => serine (module M00020, partly present)
(1) 3-Phospho-D-glycerate => 3-Phosphonooxypyruvate. 3-Phospho-D-glycerate + NAD+ <=> 3-Phosphonooxypyruvate + NADH + H+ (R01513, EC 1.1.1.95). Catalysed by D-3-phosphoglycerate dehydrogenase / 2-oxoglutarate reductase: THITH_07940.
(2) 3-Phosphonooxypyruvate => O-Phospho-L-serine. O-Phospho-L-serine + 2-Oxoglutarate <=> 3-Phosphonooxypyruvate + L-Glutamate (R04173, EC 2.6.1.52). Catalysed by phosphoserine aminotransferase: THITH_07935.
(3) O-Phospho-L-serine => L-Serine. Reaction R00582. No gene is listed for this step.

## Formaldehyde assimilation, xylulose monophosphate pathway (module M00344, partly present)
(1) Formaldehyde => Glycerone. Reaction R01440. No gene is listed for this step.
(2) Glycerone => Glycerone phosphate. Reaction R01011. No gene is listed for this step.
(3) Glycerone phosphate <=> D-Fructose 1,6-bisphosphate. D-Fructose 1,6-bisphosphate <=> Glycerone phosphate + D-Glyceraldehyde 3-phosphate (R01068, EC 4.1.2.13). Catalysed by fructose-bisphosphate aldolase, class II: THITH_15930.
(4) D-Fructose 1,6-bisphosphate => D-Fructose 6-phosphate. D-Fructose 1,6-bisphosphate + H2O <=> D-Fructose 6-phosphate + Orthophosphate (R00762, EC 3.1.3.11). Catalysed by fructose-1,6-bisphosphatase I: THITH_09170, THITH_17320.

## Further reactions
* Acetate <=> Acetyl phosphate. ATP + Acetate <=> ADP + Acetyl phosphate (R00315, EC 2.7.2.1). Catalysed by acetate kinase: THITH_07740.
* Acetyl phosphate <=> Acetyl-CoA. Acetyl-CoA + Orthophosphate <=> CoA + Acetyl phosphate (R00230, EC 2.3.1.8). Catalysed by phosphate acetyltransferase: THITH_07745.
* Acetate <=> Acetyl-CoA. ATP + Acetate + CoA <=> AMP + Diphosphate + Acetyl-CoA (R00235, EC 6.2.1.1). Catalysed by acetyl-CoA synthetase: THITH_12860.
* (2R)-3-Sulfolactate => 3-Sulfopyruvate. (2R)-3-Sulfolactate + NAD+ <=> 3-Sulfopyruvate + NADH + H+ (R07136, EC 1.1.1.37). Catalysed by malate dehydrogenase: THITH_16370.
* D-Fructose 6-phosphate => D-Fructose 1,6-bisphosphate. ATP + D-Fructose 6-phosphate <=> ADP + D-Fructose 1,6-bisphosphate (R00756, EC 2.7.1.11). Catalysed by ATP-dependent phosphofructokinase / diphosphate-dependent phosphofructokinase: THITH_01345, THITH_17325.
* L-Serine => 5,10-Methylenetetrahydromethanopterin. L-Serine + 5,6,7,8-Tetrahydromethanopterin <=> 5,10-Methylenetetrahydromethanopterin + Glycine + H2O (R09099, EC 2.1.2.1). Catalysed by glycine hydroxymethyltransferase: glyA.
* 2-Phospho-D-glycerate <=> 3-Phospho-D-glycerate (R01518, EC 5.4.2.12). Catalysed by 2,3-bisphosphoglycerate-independent phosphoglycerate mutase: THITH_00150.
* CO2 => Formate. Formate + NADP+ <=> CO2 + NADPH + H+ (R00134, EC 1.17.1.10). Catalysed by formate dehydrogenase (NADP+) beta subunit: THITH_06945.
* Formate => CO2. Formate + NAD+ <=> H+ + CO2 + NADH (R00519, EC 1.17.1.9). Catalysed by formate dehydrogenase major subunit: THITH_02110, THITH_11665, THITH_11670; formate dehydrogenase iron-sulfur subunit: THITH_02105, THITH_11675; formate dehydrogenase subunit gamma: THITH_02095, THITH_11680.
* Acetyl-CoA => Pyruvate. 2 Reduced ferredoxin + Acetyl-CoA + CO2 + 2 H+ <=> 2 Oxidized ferredoxin + Pyruvate + CoA (R01196, EC 1.2.7.1). Catalysed by pyruvate ferredoxin oxidoreductase alpha subunit: THITH_06955; pyruvate ferredoxin oxidoreductase beta subunit: THITH_06950; pyruvate ferredoxin oxidoreductase gamma subunit: THITH_06960.
* Pyruvate => Phosphoenolpyruvate. ATP + Pyruvate + H2O <=> AMP + Phosphoenolpyruvate + Orthophosphate (R00199, EC 2.7.9.2). Catalysed by pyruvate, water dikinase: THITH_01810.
* Methylamine => N-Methyl-L-glutamate. Methylamine + L-Glutamate <=> Ammonia + N-Methyl-L-glutamate (R01586, EC 2.1.1.21). Catalysed by methylamine---glutamate N-methyltransferase subunit C: THITH_09055.
